# Streptantibioticus cattleyicolor NRRL 8057 = DSM 46488

Carbohydrate-active enzymes of this genome, by CAZy family (locus or protein name [GenBank protein]).
Taxonomy ID: 1003195
Lineage: cellular organisms; Bacteria; Bacillati; Actinomycetota; Actinomycetes; Kitasatosporales; Streptomycetaceae; Streptantibioticus; Streptantibioticus cattleyicolor
Glycoside Hydrolases (GH) in 96 proteins; GlycosylTransferases (GT) in 56 proteins; Polysaccharide Lyases (PL) in 2 proteins; Carbohydrate Esterases (CE) in 10 proteins; Auxiliary Activitys (AA) in 1 proteins; Carbohydrate-Binding Modules (CBM) in 43 proteins

GH1 (2): SCAT_0067 (BglB) [CCB72805.1]; SCAT_4767 (BglB) [CCB77455.1]
GH2 (1): SCAT_p0123 [CCB71149.1]
GH3 (5): SCAT_p0588 [CCB71614.1]; SCAT_p0796 [CCB71822.1]; SCAT_0098 [CCB72836.1]; SCAT_5044 [CCB77732.1]; SCAT_4094 [CCB76790.1]
GH4 (3): SCAT_p0443 (MelA) [CCB71469.1]; SCAT_1589 [CCB74309.1]; SCAT_1771 [CCB74491.1]
GH5 (1): SCAT_p1024 [CCB72048.1]
GH6 (2): SCAT_0255 (NanG) [CCB72993.1]; SCAT_1903 [CCB74622.1]
GH6+CBM2 (1): SCAT_0072 [CCB72810.1]
GH10+CBM13 (1): SCAT_p0136 (XlnA) [CCB71162.1]
GH13 (7): SCAT_p1022 (AglA) [CCB72046.1]; SCAT_p1534 [CCB72558.1]; SCAT_0081 (TreS) [CCB72819.1]; SCAT_1338 (GacE) [CCB74058.1]; SCAT_4254 (TreS) [CCB76950.1]; SCAT_4255 (Pep1A) [CCB76951.1]; SCAT_4715 (TreY) [CCB77403.1]
GH13+CBM20 (1): SCAT_0273 (AmL) [CCB73011.1]
GH15 (4): SCAT_p0675 [CCB71701.1]; SCAT_p0867 [CCB71892.1]; SCAT_0972 [CCB73702.1]; SCAT_1030 [CCB73750.1]
GH16+CBM6 (1): SCAT_p0614 [CCB71640.1]
GH18 (2): SCAT_p0279 (ChiB) [CCB71305.1]; SCAT_p1015 [CCB72039.1]
GH18+CBM16 (2): SCAT_0301 [CCB73039.1]; SCAT_5639 [CCB78327.1]
GH18+CBM5 (2): SCAT_1885 [CCB74604.1]; SCAT_1890 [CCB74609.1]
GH20 (2): SCAT_1967 [CCB74686.1]; SCAT_4499 (HeX) [CCB77194.1]
GH23 (2): SCAT_2468 [CCB75179.1]; SCAT_2584 [CCB75295.1]
GH25 (4): SCAT_p0086 [CCB71112.1]; SCAT_p1054 [CCB72078.1]; SCAT_4130 [CCB76826.1]; SCAT_4656 [CCB77344.1]
GH25+CBM50 (1): SCAT_1690 [CCB74410.1]
GH27+CBM13 (1): SCAT_5636 (AgaA) [CCB78324.1]
GH31 (1): SCAT_0730 [CCB73462.1]
GH31+CBM51 (1): SCAT_5136 [CCB77824.1]
GH38 (3): SCAT_p1023 [CCB72047.1]; SCAT_p1020 [CCB72044.1]; SCAT_5497 [CCB78185.1]
GH46 (1): SCAT_5429 (CsN) [CCB78117.1]
GH47 (1): SCAT_4875 [CCB77563.1]
GH54+CBM13 (1): SCAT_p0134 [CCB71160.1]
GH59+CBM13 (1): SCAT_5670 [CCB78358.1]
GH63 (1): SCAT_p1435 [CCB72459.1]
GH64+CBM6 (1): SCAT_p1544 [CCB72568.1]
GH65 (1): SCAT_0052 [CCB72790.1]
GH65+CBM32 (1): SCAT_5534 [CCB78222.1]
GH77 (1): SCAT_1759 (MalQ) [CCB74479.1]
GH92 (4): SCAT_0274 [CCB73012.1]; SCAT_1127 [CCB73847.1]; SCAT_5581 [CCB78269.1]; SCAT_4878 [CCB77566.1]
GH93+CBM13 (1): SCAT_p0119 [CCB71145.1]
GH101 (1): SCAT_1146 [CCB73866.1]
GH114 (2): SCAT_p0451 [CCB71477.1]; SCAT_p1187 [CCB72211.1]
GH141 (1): SCAT_p0740 [CCB71766.1]
GH154 (1): SCAT_4973 [CCB77661.1]
GH178 (1): SCAT_1407 [CCB74127.1]
GH183 (1): SCAT_p0698 [CCB71724.1]
GH184 (2): SCAT_3994 [CCB76690.1]; SCAT_2761 [CCB75466.1]
GHnc (7): SCAT_0663 [CCB73401.1]; SCAT_1134 [CCB73854.1]; SCAT_1962 [CCB74681.1]; SCAT_2151 [CCB74862.1]; SCAT_p0139 [CCB71165.1]; SCAT_1518 (fragment) [CCB74238.1]; SCAT_2232 (fragment) [CCB74943.1]
GHnc+CBM50 (4): SCAT_0955 [CCB73685.1]; SCAT_2114 [CCB74825.1]; SCAT_2116 [CCB74827.1]; SCAT_0954 [CCB73684.1]
GT1 (5): SCAT_5460 (OleD) [CCB78148.1]; SCAT_p0544 [CCB71570.1]; SCAT_p1593 (RgT) [CCB72617.1]; SCAT_2952 [CCB75657.1]; SCAT_p0406 [CCB71432.1]
GT2 (16): SCAT_0257 (NanG) [CCB72995.1]; SCAT_0776 [CCB73508.1]; SCAT_2002 [CCB74721.1]; SCAT_2039 [CCB74750.1]; SCAT_2052 [CCB74763.1]; SCAT_3772 [CCB76468.1]; SCAT_4235 [CCB76931.1]; SCAT_4238 (TagF) [CCB76934.1]; SCAT_4239 [CCB76935.1]; SCAT_4241 [CCB76937.1]; SCAT_5140 [CCB77828.1]; SCAT_5395 [CCB78083.1]; SCAT_3544 [CCB76240.1]; SCAT_3547 [CCB76243.1]; SCAT_5148 [CCB77836.1]; SCAT_5149 [CCB77837.1]
GT4 (9): SCAT_1260 [CCB73980.1]; SCAT_1409 [CCB74129.1]; SCAT_2500 [CCB75211.1]; SCAT_3778 [CCB76474.1]; SCAT_5144 [CCB77832.1]; SCAT_5298 (PimA) [CCB77986.1]; SCAT_0973 [CCB73703.1]; SCAT_2909 [CCB75614.1]; SCAT_5776 (fragment) [CCB78463.1]
GT9 (2): SCAT_5141 [CCB77830.1]; SCAT_5147 (fragment) [CCB77835.1]
GT20 (1): SCAT_2452 (OtsA) [CCB75163.1]
GT28 (4): SCAT_0318 [CCB73056.1]; SCAT_1201 (MurG) [CCB73921.1]; SCAT_4968 [CCB77656.1]; SCAT_5036 [CCB77724.1]
GT35 (1): SCAT_4256 (GlgP) [CCB76952.1]
GT39 (1): SCAT_2155 [CCB74866.1]
GT51 (4): SCAT_1929 [CCB74648.1]; SCAT_2889 (PbP) [CCB75594.1]; SCAT_3140 (PbP) [CCB75844.1]; SCAT_3906 [CCB76602.1]
GT81 (1): SCAT_2451 [CCB75162.1]
GT83 (1): SCAT_p0065 [CCB71091.1]
GT87 (2): SCAT_1617 [CCB74337.1]; SCAT_2432 [CCB75143.1]
GT119 (6): SCAT_1202 [CCB73922.1]; SCAT_1729 [CCB74449.1]; SCAT_p0960 (FtsW) [CCB71985.1]; SCAT_4154 (FtsW) [CCB76850.1]; SCAT_3378 (FtsW) [CCB76080.1]; SCAT_3087 (FtsW) [CCB75791.1]
GTnc (3): SCAT_2321 [CCB75032.1]; SCAT_4936 [CCB77624.1]; SCAT_5143 [CCB77831.1]
PL8 (1): SCAT_4363 [CCB77059.1]
PL31 (1): SCAT_1128 [CCB73848.1]
CE1 (1): SCAT_p0851 (PhaZ) [CCB71876.1]
CE4 (5): SCAT_0251 [CCB72989.1]; SCAT_4746 [CCB77434.1]; SCAT_4969 [CCB77657.1]; SCAT_0106 [CCB72844.1]; SCAT_5037 [CCB77725.1]
CE9 (1): SCAT_2457 [CCB75168.1]
CE14 (3): SCAT_2381 [CCB75092.1]; SCAT_3845 [CCB76541.1]; SCAT_3982 [CCB76678.1]
AA10 (1): SCAT_1898 (CbP) [CCB74617.1]
CBM2+GH18 (2): SCAT_p0456 [CCB71482.1]; SCAT_1864 [CCB74584.1]
CBM2+GH5 (1): SCAT_p0083 [CCB71109.1]
CBM5 (1): SCAT_p0536 [CCB71562.1]
CBM13 (3): SCAT_p0241 [CCB71267.1]; SCAT_p0895 [CCB71920.1]; SCAT_0498 [CCB73236.1]
CBM16+GH18 (2): SCAT_0104 [CCB72842.1]; SCAT_3874 (ChI) [CCB76570.1]
CBM32 (2): SCAT_p0049 [CCB71075.1]; SCAT_0412 [CCB73150.1]
CBM32+CBM32+CBM32+GH87 (1): SCAT_p1539 [CCB72563.1]
CBM48+GH13 (6): SCAT_4157 (GlgB) [CCB76853.1]; SCAT_4252 (GlgB) [CCB76948.1]; SCAT_4262 (GlgX) [CCB76958.1]; SCAT_4716 (GlgX) [CCB77404.1]; SCAT_p1240 [CCB72264.1]; SCAT_4710 [CCB77398.1]
CBM50 (1): SCAT_p0386 [CCB71412.1]
CBM51 (1): SCAT_3398 (fragment) [CCB76100.1]
CBM63 (1): SCAT_p0667 (fragment) [CCB71693.1]
CBMnc (2): SCAT_p1132 [CCB72156.1]; SCAT_0411 [CCB73149.1]